Starch and sucrose metabolism - Rhizobium croatiense
KEGG pathway rct00500
Organism: Rhizobium croatiense (Prokaryotes > Bacteria > Alphaproteobacteria > Rhizobium)
The steps and any description are KEGG's general ones. This genome's genes are matched to them by orthology.
Class: Metabolism > Carbohydrate metabolism

Glycogen biosynthesis, glucose-1P => glycogen/starch (module M00854, complete in this genome):
Step 1: D-Glucose 1-phosphate => UDP-glucose. UTP + D-Glucose 1-phosphate <=> Diphosphate + UDP-glucose (R00289, EC 2.7.7.9). Catalysed by UTP--glucose-1-phosphate uridylyltransferase: galU (PYR68_16305).
Step 2: UDP-glucose => Amylose. Reaction R00292. No gene is listed for this step.
Step 3: From the substrate of step 1: D-Glucose 1-phosphate => ADP-glucose. ATP + D-Glucose 1-phosphate <=> Diphosphate + ADP-glucose (R00948, EC 2.7.7.27). Catalysed by glucose-1-phosphate adenylyltransferase: glgC (PYR68_16535).
Step 4: ADP-glucose => Amylose. ADP-glucose + Amylose <=> ADP + Amylose (R02421, EC 2.4.1.21). Catalysed by starch synthase: glgA (PYR68_16540).
Step 5: Amylose <=> Starch (R02110, EC 2.4.1.18). Catalysed by 1,4-alpha-glucan branching enzyme: glgB (PYR68_16530).

Glycogen degradation, glycogen => glucose-6P (module M00855, partly present):
Step 1: Starch => D-Glucose 1-phosphate. Starch + Orthophosphate <=> Amylose + D-Glucose 1-phosphate (R02111, EC 2.4.1.1). Catalysed by glycogen phosphorylase: PYR68_16525; glycogen debranching enzyme: glgX (PYR68_16550).
Step 2: D-Glucose 1-phosphate <=> D-Glucose 6-phosphate (R08639, EC 5.4.2.2). Catalysed by phosphoglucomutase: PYR68_16545.

Further reactions:
* D-Glucose => D-Glucose 6-phosphate. ATP + D-Glucose <=> ADP + D-Glucose 6-phosphate (R00299, EC 2.7.1.2). Catalysed by glucokinase: PYR68_20620.
* D-Glucose 6-phosphate <=> D-Fructose 6-phosphate (R00771, EC 5.3.1.9). Catalysed by glucose-6-phosphate isomerase: pgi (PYR68_00605).
* UDP-glucose + D-Glucose 6-phosphate => alpha,alpha'-Trehalose 6-phosphate. UDP-glucose + alpha-D-Glucose 6-phosphate <=> UDP + alpha,alpha'-Trehalose 6-phosphate (R02737, EC 2.4.1.15). Catalysed by trehalose 6-phosphate synthase: otsA (PYR68_00600).
* Cellobiose => D-Glucose. Cellobiose + H2O <=> 2 D-Glucose (R00306, EC 3.2.1.21). Catalysed by beta-glucosidase: PYR68_16790.
* Cellulose => Cellodextrin. Cellulose + H2O <=> Cellulose + Cellodextrin (R11307, EC 3.2.1.4). Catalysed by endoglucanase: PYR68_20100, PYR68_20900.
* Cellodextrin => Cellobiose + D-Glucose. Cellodextrin + (n-2) H2O <=> (n-2) D-Glucose + Cellobiose (R02887, EC 3.2.1.21). Catalysed by beta-glucosidase: PYR68_16790.
* Cellodextrin <=> Cellobiose (R11308, EC 3.2.1.4). Catalysed by endoglucanase: PYR68_20100, PYR68_20900.
* Maltose => D-Glucose. Maltose + H2O <=> 2 D-Glucose (R00028, EC 3.2.1.20). Catalysed by alpha-glucosidase: PYR68_01815, PYR68_13870.
* Sucrose => D-Glucose + D-Fructose. Sucrose + H2O <=> D-Fructose + D-Glucose (R00801, EC 3.2.1.20). Catalysed by alpha-glucosidase: PYR68_01815, PYR68_13870.
* D-Fructose => D-Fructose 6-phosphate. ATP + D-Fructose <=> ADP + D-Fructose 6-phosphate (R00760, EC 2.7.1.4). Catalysed by fructokinase: PYR68_00595.
* UDP-glucose => Cellulose. UDP-glucose + Cellulose <=> UDP + Cellulose (R02889, EC 2.4.1.12). Catalysed by cellulose synthase (UDP-forming): bcsA (PYR68_06015).
* beta-D-Glucoside => D-Glucose. beta-D-Glucoside + H2O <=> D-Glucose + ROH (R03527, EC 3.2.1.21). Catalysed by beta-glucosidase: PYR68_16790.

Modules complete in this genome:
* Glycogen biosynthesis, glucose-1P => glycogen/starch (M00854)
